MapMan bin: RNA biosynthesis > transcriptional regulation > transcriptional repression
Species: Davidia involucrata
Database: MapMan bin assignment (PLAZA 5.0)
Identifier: 15.5.51
Parent bin: RNA biosynthesis > transcriptional regulation
Child terms with annotated genes: RNA biosynthesis > transcriptional regulation > transcriptional repression > transcriptional co-repressor (TPL/TPR) (9); RNA biosynthesis > transcriptional regulation > transcriptional repression > transcriptional co-repressor (ECAP) (2); RNA biosynthesis > transcriptional regulation > transcriptional repression > transcriptional co-repressor (AFP/NINJA) (6); RNA biosynthesis > transcriptional regulation > transcriptional repression > transcriptional repressor (TIE/SPL) (6); RNA biosynthesis > transcriptional regulation > transcriptional repression > transcriptional repressor (NF-X1) (2); RNA biosynthesis > transcriptional regulation > transcriptional repression > LEUNIG-SEUSS repressor complex (11); RNA biosynthesis > transcriptional regulation > transcriptional repression > PPD-KIX repressor complex (6)

RNA biosynthesis > transcriptional regulation > transcriptional repression > transcriptional co-repressor (TPL/TPR) (9):
Dinv15834, Dinv18190, Dinv24407, Dinv29040, Dinv30638, Dinv30845, Dinv38124, Dinv38144, Dinv41487

RNA biosynthesis > transcriptional regulation > transcriptional repression > transcriptional co-repressor (ECAP) (2):
Dinv03891, Dinv19977

RNA biosynthesis > transcriptional regulation > transcriptional repression > transcriptional co-repressor (AFP/NINJA) (6):
- Dinv16739
- Dinv17423
- Dinv22773
- Dinv34938
- Dinv36673
- Dinv41649

RNA biosynthesis > transcriptional regulation > transcriptional repression > transcriptional repressor (TIE/SPL) (6):
Dinv17387, Dinv08361, Dinv14962, Dinv18338, Dinv22349, Dinv41640

RNA biosynthesis > transcriptional regulation > transcriptional repression > transcriptional repressor (NF-X1) (2):
- Dinv02695
- Dinv17995

RNA biosynthesis > transcriptional regulation > transcriptional repression > LEUNIG-SEUSS repressor complex (11):
- Dinv07378
- Dinv11591
- Dinv25795
- Dinv28476
- Dinv30200
- Dinv30201
- Dinv35181
- Dinv37690
- Dinv40576
- Dinv41135
- Dinv41562

RNA biosynthesis > transcriptional regulation > transcriptional repression > PPD-KIX repressor complex (6):
Dinv08646, Dinv30134, Dinv36497, Dinv32890, Dinv22507, Dinv41490
